A KEGG organism pathway
Organism: Nocardia mangyaensis (Prokaryotes > Bacteria > Actinomycetota > Nocardia)
Derived from the reference map by orthology, which does not show that the pathway is active here.

Reactions
- 5-Fluoromuconolactone => 2-Maleylacetate. 5-Fluoromuconolactone + H2O <=> 2-Maleylacetate + Hydrofluoric acid (R08120, EC 3.1.1.45). Catalysed by carboxymethylenebutenolidase: BOX37_16105.
- 4-Fluoromuconolactone => 2-Maleylacetate. 4-Fluoromuconolactone + H2O <=> 2-Maleylacetate + Hydrofluoric acid (R08121, EC 3.1.1.45). Catalysed by carboxymethylenebutenolidase: BOX37_16105.

The pathway described above: Fluorobenzoate degradation - Nocardia mangyaensis
KEGG pathway nsl00364
Class: Metabolism > Xenobiotics biodegradation and metabolism
